Pantothenate and CoA biosynthesis - Humibacter sp. BT305
KEGG pathway hum00770
Organism: Humibacter sp. BT305 (Prokaryotes > Bacteria > Actinomycetota > Humibacter)
Derived from the reference map by orthology, which does not show that the pathway is active here.
Class: Metabolism > Metabolism of cofactors and vitamins

Coenzyme A biosynthesis, pantothenate => CoA (module M00120, complete in this genome):
(1) Pantothenate => D-4'-Phosphopantothenate. ATP + Pantothenate <=> ADP + D-4'-Phosphopantothenate (R03018, EC 2.7.1.33). Catalysed by type I pantothenate kinase: DVJ78_15995.
(2) D-4'-Phosphopantothenate => (R)-4'-Phosphopantothenoyl-L-cysteine. CTP + D-4'-Phosphopantothenate + L-Cysteine <=> CMP + Diphosphate + (R)-4'-Phosphopantothenoyl-L-cysteine (R04231, EC 6.3.2.5). Catalysed by phosphopantothenoylcysteine decarboxylase / phosphopantothenate---cysteine ligase: coaBC (DVJ78_11530).
(3) (R)-4'-Phosphopantothenoyl-L-cysteine => Pantetheine 4'-phosphate. (R)-4'-Phosphopantothenoyl-L-cysteine <=> Pantetheine 4'-phosphate + CO2 (R03269, EC 4.1.1.36). Catalysed by phosphopantothenoylcysteine decarboxylase / phosphopantothenate---cysteine ligase: coaBC.
(4) Pantetheine 4'-phosphate <=> Dephospho-CoA. ATP + Pantetheine 4'-phosphate <=> Diphosphate + Dephospho-CoA (R03035, EC 2.7.7.3). Catalysed by pantetheine-phosphate adenylyltransferase: DVJ78_08940.
(5) Dephospho-CoA => CoA. ATP + Dephospho-CoA <=> ADP + CoA (R00130, EC 2.7.1.24). Catalysed by dephospho-CoA kinase: DVJ78_11705.

Pantothenate biosynthesis, valine/L-aspartate => pantothenate (module M00119, partly present):
(1) L-Valine <=> 3-Methyl-2-oxobutanoic acid. L-Valine + 2-Oxoglutarate <=> 3-Methyl-2-oxobutanoic acid + L-Glutamate (R01214, EC 2.6.1.42). Catalysed by branched-chain amino acid aminotransferase: DVJ78_08530.
(2) 3-Methyl-2-oxobutanoic acid => 2-Dehydropantoate. 5,10-Methylenetetrahydrofolate + 3-Methyl-2-oxobutanoic acid + H2O <=> Tetrahydrofolate + 2-Dehydropantoate (R01226, EC 2.1.2.11). Catalysed by 3-methyl-2-oxobutanoate hydroxymethyltransferase: panB (DVJ78_11085).
(3) 2-Dehydropantoate <=> (R)-Pantoate. (R)-Pantoate + NADP+ <=> 2-Dehydropantoate + NADPH + H+ (R02472, EC 1.1.1.169). Catalysed by 2-dehydropantoate 2-reductase: DVJ78_14190.
(4) New starting compound: L-Aspartate => beta-Alanine. Reaction R00489. No gene is listed for this step.
(5) (R)-Pantoate + beta-Alanine => Pantothenate. ATP + (R)-Pantoate + beta-Alanine <=> AMP + Diphosphate + Pantothenate (R02473, EC 6.3.2.1). Catalysed by pantoate--beta-alanine ligase: DVJ78_16700.

Further reactions:
* 3-Aminopropanal => beta-Alanine. 3-Aminopropanal + NAD+ + H2O <=> beta-Alanine + NADH + H+ (R00904, EC 1.2.1.3). Catalysed by aldehyde dehydrogenase (NAD+): DVJ78_10730.
* CoA + Apo-[acyl-carrier protein] => Acyl-carrier protein + Adenosine 3',5'-bisphosphate. CoA + Apo-[acyl-carrier protein] <=> Adenosine 3',5'-bisphosphate + Acyl-carrier protein (R01625, EC 2.7.8.7, 2.7.8.-). Catalysed by holo-[acyl-carrier protein] synthase: DVJ78_15985; 4'-phosphopantetheinyl transferase: DVJ78_03010.
* Pyruvate => (S)-2-Acetolactate. (S)-2-Acetolactate + CO2 <=> 2 Pyruvate (R00226, EC 2.2.1.6). Catalysed by acetolactate synthase I/II/III large subunit: DVJ78_08460, DVJ78_01590; acetolactate synthase I/III small subunit: DVJ78_08465.
* (S)-2-Acetolactate => (R)-2,3-Dihydroxy-3-methylbutanoate. (R)-2,3-Dihydroxy-3-methylbutanoate + NADP+ <=> (S)-2-Acetolactate + NADPH + H+ (R04439, EC 1.1.1.86). Catalysed by ketol-acid reductoisomerase: DVJ78_08470.
* (R)-2,3-Dihydroxy-3-methylbutanoate => 3-Methyl-2-oxobutanoic acid. (R)-2,3-Dihydroxy-3-methylbutanoate <=> 3-Methyl-2-oxobutanoic acid + H2O (R04441, EC 4.2.1.9). Catalysed by dihydroxy-acid dehydratase: ilvD (DVJ78_08455).
* 5,6-Dihydrouracil => 3-Ureidopropionate. 5,6-Dihydrouracil + H2O <=> 3-Ureidopropionate (R02269, EC 3.5.2.2). Catalysed by dihydropyrimidinase: hydA (DVJ78_09020).
* 3-Ureidopropionate => beta-Alanine. 3-Ureidopropionate + H2O <=> beta-Alanine + CO2 + Ammonia (R00905, EC 3.5.1.6). Catalysed by beta-ureidopropionase: DVJ78_09015.
* Pantetheine => Pantetheine 4'-phosphate. ATP + Pantetheine <=> ADP + Pantetheine 4'-phosphate (R02971, EC 2.7.1.33). Catalysed by type I pantothenate kinase: DVJ78_15995.
* N-((R)-Pantothenoyl)-L-cysteine => (R)-4'-Phosphopantothenoyl-L-cysteine. ATP + N-((R)-Pantothenoyl)-L-cysteine <=> ADP + (R)-4'-Phosphopantothenoyl-L-cysteine (R04391, EC 2.7.1.33). Catalysed by type I pantothenate kinase: DVJ78_15995.

Modules complete in this genome:
* Valine/isoleucine biosynthesis, pyruvate => valine / 2-oxobutanoate => isoleucine (M00019)
* Coenzyme A biosynthesis, pantothenate => CoA (M00120)
